Tetrahydrofolate interconversion in Rubricoccus marinus

Class: One-carbon metabolism. Proteins placed by automatic annotation (unreviewed entries).

Member: glycine hydroxymethyltransferase (EC 2.1.2.1). Genes: glyA (BSZ36_15015, A0A259U2U5)
  (6R)-5,10-methylene-5,6,7,8-tetrahydrofolate + glycine + H2O = (6S)-5,6,7,8-tetrahydrofolate + L-serine [RHEA:15481]
Member: methylenetetrahydrofolate reductase (NADH) (EC 1.5.1.54); methylenetetrahydrofolate reductase [NAD(P)H] (EC 1.5.1.20). Genes: BSZ36_09730 (A0A259TZP5)
  (6S)-5-methyl-5,6,7,8-tetrahydrofolate + NAD(+) = (6R)-5,10-methylene-5,6,7,8-tetrahydrofolate + NADH + H(+) [RHEA:19821]
Member: methenyltetrahydrofolate cyclohydrolase (EC 3.5.4.9); methylenetetrahydrofolate dehydrogenase (NADP(+)) (EC 1.5.1.5). Genes: folD (BSZ36_05765, A0A259TY77)
  (6R)-5,10-methenyltetrahydrofolate + H2O = (6R)-10-formyltetrahydrofolate + H(+) [RHEA:23700]
  (6R)-5,10-methylene-5,6,7,8-tetrahydrofolate + NADP(+) = (6R)-5,10-methenyltetrahydrofolate + NADPH [RHEA:22812]
